Organism: Fusobacterium equinum. Proteins placed by automatic annotation (unreviewed entries).

Member: thymidylate synthase (EC 2.1.1.45). Genes: thyA (HMPREF3206_01177, A0A133NC61)
  dUMP + (6R)-5,10-methylene-5,6,7,8-tetrahydrofolate = 7,8-dihydrofolate + dTMP [RHEA:12104]

Pathway: dTTP biosynthesis (pyrimidine metabolism) in Fusobacterium equinum.
